Siroheme biosynthesis in Caballeronia fortuita

Class: Porphyrin-containing compound metabolism. Proteins placed by automatic annotation (unreviewed entries).

Other members. Genes: AWB77_03339 (A0A158BXY1), AWB77_05171 (A0A158DCS8)
